Pathway: Aminobenzoate degradation - Rhizobium gallicum bv. gallicum
KEGG pathway rga00627
Organism: Rhizobium gallicum bv. gallicum (Prokaryotes > Bacteria > Alphaproteobacteria > Rhizobium)
Projected from a reference pathway through KEGG orthologs, so not all of it need apply to this organism.
Class: Metabolism > Xenobiotics biodegradation and metabolism

Reactions
Benzoyl phosphate => Benzoate. Benzoyl phosphate + H2O <=> Benzoate + Orthophosphate (R01421, EC 3.6.1.7). Catalysed by acylphosphatase: acyP (RGR602_PC01919).
Crotonoyl-CoA => (S)-3-Hydroxybutanoyl-CoA. (S)-3-Hydroxybutanoyl-CoA <=> Crotonoyl-CoA + H2O (R03026, EC 4.2.1.17). Catalysed by enoyl-CoA hydratase: fadB (RGR602_CH00380).
Benzonitrile => Benzamide. Benzonitrile + H2O <=> Benzamide (R05596, EC 4.2.1.84). Catalysed by nitrile hydratase subunit alpha: nthA (RGR602_CH02433); nitrile hydratase subunit beta: nthB (RGR602_CH02432).
Benzamide => Benzoate. Benzamide + H2O <=> Benzoate + Ammonia (R05590, EC 3.5.1.4). Catalysed by amidase: RGR602_PC02019.
